Organism: Talaromyces marneffei ATCC 18224. Proteins placed by automatic annotation (unreviewed entries).

Sub-pathway: sulfite from sulfate
Step 1 of 3: sulfate adenylyltransferase (EC 2.7.7.4); adenylyl-sulfate kinase (EC 2.7.1.25). Genes: MET3 (PMAA_003530, B6QT02)
  sulfate + ATP + H(+) = adenosine 5'-phosphosulfate + diphosphate [RHEA:18133]
  adenosine 5'-phosphosulfate + ATP = 3'-phosphoadenylyl sulfate + ADP + H(+) [RHEA:24152]
Step 2 of 3: adenylyl-sulfate kinase (EC 2.7.1.25). Genes: PMAA_042500 (B6QQM0)
  adenosine 5'-phosphosulfate + ATP = 3'-phosphoadenylyl sulfate + ADP + H(+) [RHEA:24152]

Pathway: hydrogen sulfide biosynthesis (sulfur metabolism) in Talaromyces marneffei ATCC 18224.
